L-cysteine biosynthesis in Polynucleobacter brandtiae

Class: Amino-acid biosynthesis. Proteins placed by automatic annotation (unreviewed entries).

Sub-pathway: L-cysteine from L-serine
Step 2 of 2: cysteine synthase (EC 2.5.1.47). Genes: B0G85_0637 (A0A2M8VZF5)
  O-acetyl-L-serine + hydrogen sulfide = L-cysteine + acetate [RHEA:14829]
